Pathway: Naphthalene degradation - Chryseobacterium bernardetii
KEGG pathway cben00626
Organism: Chryseobacterium bernardetii (Prokaryotes > Bacteria > Bacteroidota > Chryseobacterium)
Projected from a reference pathway through KEGG orthologs, so not all of it need apply to this organism.
Class: Metabolism > Xenobiotics biodegradation and metabolism

Reactions
1-Hydroxymethylnaphthalene => 1-Naphthaldehyde. 1-Hydroxymethylnaphthalene + NAD+ <=> 1-Naphthaldehyde + NADH + H+ (R06917, EC 1.1.1.1). Catalysed by alcohol dehydrogenase, propanol-preferring: adhP (EG339_23275).
(2-Naphthyl)methanol => 2-Naphthaldehyde. (2-Naphthyl)methanol + NAD+ <=> 2-Naphthaldehyde + NADH + H+ (R06927, EC 1.1.1.1). Catalysed by alcohol dehydrogenase, propanol-preferring: adhP.

Other genes on the map
EG339_10530: NADP-dependent oxidoreductase
